Organism: Punica granatum
Source: MapMan bin assignment (PLAZA 5.0)

Phosphoribosyldiphosphate 5-amidotransferase (1):
PGR042G2474

Adenylosuccinate synthase (2):
PGR083G2360, PGR004G2041

Glycinamide synthetase (1):
PGR142G3566

Glycinamide transformylase (1):
PGR044G2560

Formylglycinamidine synthase (1):
PGR004G0663

Aminoimidazole synthase (3):
PGR142G1043 PGR119G0649 PGR066G0004

Aminoimidazole carboxylase (1):
PGR031G1742

N-succinyl 5-aminoimidazole-4-carboxamide synthase (1):
PGR102G1623

Adenylosuccinate lyase (1):
PGR042G2760

Bifunctional 5-aminoimidazole-4-carboxamide transformylase and IMP cyclohydrolase (1):
PGR004G1969

MapMan bin: Nucleotide metabolism > purines > ribonucleotide (RN) anabolism
Identifier: 6.1.1
Parent bin: Nucleotide metabolism > purines
Child terms with annotated genes: Nucleotide metabolism > purines > ribonucleotide (RN) anabolism > phosphoribosyldiphosphate 5-amidotransferase (1); Nucleotide metabolism > purines > ribonucleotide (RN) anabolism > adenylosuccinate synthase (2); Nucleotide metabolism > purines > ribonucleotide (RN) anabolism > glycinamide RN synthetase (GARS) (1); Nucleotide metabolism > purines > ribonucleotide (RN) anabolism > glycinamide RN transformylase (1); Nucleotide metabolism > purines > ribonucleotide (RN) anabolism > formylglycinamidine RN synthase (1); Nucleotide metabolism > purines > ribonucleotide (RN) anabolism > aminoimidazole RN synthase (3); Nucleotide metabolism > purines > ribonucleotide (RN) anabolism > aminoimidazole RN carboxylase (1); Nucleotide metabolism > purines > ribonucleotide (RN) anabolism > N-succinyl 5-aminoimidazole-4-carboxamide RN synthase (1); Nucleotide metabolism > purines > ribonucleotide (RN) anabolism > adenylosuccinate lyase (1); Nucleotide metabolism > purines > ribonucleotide (RN) anabolism > bifunctional 5-aminoimidazole-4-carboxamide RN transformylase and IMP cyclohydrolase (1)
